Transport, Outer Membrane in Hathewaya proteolytica DSM 3090
Subsystem of EMBL GEMs Hathewaya proteolytica DSM 3090, a genome-scale metabolic model of Hathewaya proteolytica DSM 3090. It holds 6 reactions and 1 gene.
The model file names no subsystems; reactions are grouped by the subsystem or pathway that their identifiers have in BiGG, VMH, KEGG or MetaCyc, so a group may be only a fragment of its pathway.

- 2-Oxobutanoate [extracellular space] <-> 2-Oxobutanoate [periplasm]. 2-oxobutanoate transport via diffusion (extracellular to periplasm), encoded by WP_072902347.1.
- Arsenate [extracellular space] <-> Arsenate [periplasm]. Arsenate transporter (extracellular to periplasm), encoded by WP_072902347.1.
- Guanine [extracellular space] <-> Guanine [periplasm]. Guanine transport via diffusion (extracellular to periplasm), encoded by WP_072902347.1.
- 4-Hydroxyphenylacetate [extracellular space] <-> 4-Hydroxyphenylacetate [periplasm]. 4-hydroxyphenylacetate transport via diffusion (extracellular to periplasm), no gene assigned.
- H+ [periplasm] + Salmochelin-S4-Fe-III [extracellular space] -> H+ [cytosol] + Salmochelin-S4-Fe-III [periplasm]. Salmochelin S4 Fe III transport via ton system extracellular, no gene assigned.
- Toluene [extracellular space] <-> Toluene [periplasm]. Toluene  outer membrane porin transport, encoded by WP_072902347.1.